Organism: Escherichia coli (strain SMS-3-5 / SECEC)
Category: Metabolite Pathway / Metabolic
Propagated by homology from SMP0002118

Summary:
L-threonine is degrade into methylglyoxal (pyruvaldehyde) by first reacting with a NDA dependent threonine dehydrogenase resulting in the release of a hydrogen ion, an NADH and a 2-amino-3-oxobutanoate. The latter compound reacts spontaneously with a hydrogen ion resulting in the release of a carbon dioxide and a aminoacetone. The aminoacetone in turn reacts with an oxygen and a water molecule through an aminoacetone oxidase resulting in the release of a hydrogen peroxide, ammonium and a methylglyoxal which can then be incorporated in the methylglyoxal degradation pathways.

Genes in the diagram:
EcSMS35_1415, EcSMS35_1212

Compounds and other labels in the diagram:
Aminoacetone; Ammonium; Carbon dioxide; Hydrogen Ion; Hydrogen peroxide; L-2-Amino-3-oxobutanoic acid; L-Threonine; NAD; NADH; NAD  H+; Oxygen; Pyruvaldehyde; Water

Reactions among these elements:
1. L-2-Amino-3-oxobutanoic acid + Hydrogen Ion => Carbon dioxide + Aminoacetone

Pathway: L-Threonine Degradation to Methylglyoxal (SMP0483810)